MapMan bin: Enzyme classification > EC_3 hydrolases > EC_3.5 hydrolase acting on carbon-nitrogen bond, other than peptide bond
Species: Oropetium thomaeum
Database: MapMan bin assignment (PLAZA 5.0)
Identifier: 50.3.5
Parent bin: Enzyme classification > EC_3 hydrolases

Genes assigned to this bin (2):
- Ot_Chr2_gn32541
- Ot_Chr9_g14814
